FAD biosynthesis in Nocardioides soli

Class: Cofactor biosynthesis. Proteins placed by automatic annotation (unreviewed entries).

Sub-pathway: FAD from FMN
Step 1 of 1: FAD synthase (EC 2.7.7.2); riboflavin kinase (EC 2.7.1.26). Genes: FHU40_000289 (A0A7W4YZA1)
  FMN + ATP + H(+) = FAD + diphosphate [RHEA:17237]
  riboflavin + ATP = FMN + ADP + H(+) [RHEA:14357]
